Lipopolysaccharide Biosynthesis / Recycling in Paramesorhizobium deserti A 3 E
Subsystem of EMBL GEMs Paramesorhizobium deserti A 3 E, a genome-scale metabolic model of Paramesorhizobium deserti A 3 E. It holds 15 reactions and 11 genes.
The model file names no subsystems; reactions are grouped by the subsystem or pathway that their identifiers have in BiGG, VMH, KEGG or MetaCyc, so a group may be only a fragment of its pathway.

1. 3-deoxy -D-manno-octulosonic -acid 8-phosphate synthase (KDOPS), EC 2.5.1.55
   D-Arabinose 5-phosphate + H2O + Phosphoenolpyruvate -> 3-Deoxy-D-manno-octulosonate 8-phosphate + Phosphate  (cytosol)
   Genes: WP_068881534.1

2. 3-deoxy-manno-octulosonate-8-phosphatase (KDOPP), EC 3.1.3.45
   H2O + 3-Deoxy-D-manno-octulosonate 8-phosphate -> 3-Deoxy-D-manno-2-octulosonate + Phosphate  (cytosol)

3. 3-deoxy-manno-octulosonate cytidylyltransferase (KDOCT2), EC 2.7.7.38
   CTP + 3-Deoxy-D-manno-2-octulosonate -> CMP-3-deoxy-D-manno-octulosonate + Diphosphate  (cytosol)
   Genes: WP_082766085.1

4. 3-deoxy-D-manno-octulosonic acid transferase (MOAT), EC 2.4.99.12
   CMP-3-deoxy-D-manno-octulosonate + 2,3,2'3'-Tetrakis(beta-hydroxymyristoyl)-D-glucosaminyl-1,6-beta-D-glucosamine 1,4'-bisphosphate -> CMP + H+ + KDO-lipid IV(A)  (cytosol)
   Genes: WP_068879860.1

5. 3-deoxy-D-manno-octulosonic acid transferase (MOAT2), EC 2.4.99.13
   CMP-3-deoxy-D-manno-octulosonate + KDO-lipid IV(A) -> CMP + H+ + KDO(2)-lipid IV(A)  (cytosol)
   Genes: WP_068879860.1

6. Endotoxin Synthesis (lauroyl transferase) (EDTXS1), EC 2.3.1.241
   Dodecanoyl-ACP (n-C12:0ACP) + KDO(2)-lipid IV(A) -> Acyl carrier protein + KDO(2)-lipid IV(A) with laurate  (cytosol)
   Genes: WP_068882526.1

7. UDP-N-acetylglucosamine acyltransferase (UAGAAT), EC 2.3.1.129
   (R)-3-Hydroxytetradecanoyl-[acyl-carrier protein] + UDP-N-acetyl-D-glucosamine <-> Acyl carrier protein + UDP-3-O-(3-hydroxytetradecanoyl)-N-acetylglucosamine  (cytosol)
   Genes: WP_068881549.1 or (WP_068881166.1 and WP_068881549.1)

8. UDP-3-O-acetylglucosamine deacetylase (UHGADA), EC 3.5.1.108
   H2O + UDP-3-O-(3-hydroxytetradecanoyl)-N-acetylglucosamine -> Acetate + UDP-3-O-(3-hydroxytetradecanoyl)-D-glucosamine  (cytosol)
   Genes: WP_068882415.1

9. UDP-3-O-(3-hydroxymyristoyl)glucosamine acyltransferase (U23GAAT), EC 2.3.1.191
   (R)-3-Hydroxytetradecanoyl-[acyl-carrier protein] + UDP-3-O-(3-hydroxytetradecanoyl)-D-glucosamine -> Acyl carrier protein + H+ + UDP-2,3-bis(3-hydroxytetradecanoyl)glucosamine  (cytosol)
   Genes: WP_068881551.1

10. Lipid A disaccaride synthase (LPADSS), EC 2.4.1.182
   2,3-Bis(3-hydroxytetradecanoyl)-beta-D-glucosaminyl 1-phosphate + UDP-2,3-bis(3-hydroxytetradecanoyl)glucosamine -> H+ + Lipid A Disaccharide + UDP  (cytosol)
   Genes: WP_068881548.1

11. Tetraacyldisaccharide 4'kinase (TDSK), EC 2.7.1.130
   ATP + Lipid A Disaccharide -> ADP + H+ + 2,3,2'3'-Tetrakis(beta-hydroxymyristoyl)-D-glucosaminyl-1,6-beta-D-glucosamine 1,4'-bisphosphate  (cytosol)
   Genes: WP_068879859.1

12. UDP-sugar hydrolase (USHD), EC 3.6.1.54
   H2O + UDP-2,3-bis(3-hydroxytetradecanoyl)glucosamine -> 2 H+ + 2,3-Bis(3-hydroxytetradecanoyl)-beta-D-glucosaminyl 1-phosphate + UMP  (cytosol)

13. Endotoxin Synthesis (myristoyl transferase) (EDTXS2), EC 2.3.1.243
   KDO(2)-lipid IV(A) with laurate + Myristoyl-ACP (n-C14:0ACP) -> Acyl carrier protein + KDO(2)-lipid (A)  (cytosol)

14. Lipid A transport via ABC system (periplasm) (LIPAabcpp)
   ATP [cytosol] + H2O [cytosol] + KDO(2)-lipid (A) [cytosol] -> ADP [cytosol] + H+ [cytosol] + Phosphate [cytosol] + KDO(2)-lipid (A) [periplasm]
   Genes: WP_068880099.1

15. Lipid A transport via vector (periplasm to extracellular) (LIPAtex)
   KDO(2)-lipid (A) [periplasm] -> KDO(2)-lipid (A) [extracellular space]